One subsystem of EMBL GEMs Flexibacter flexilis DSM 6793, a genome-scale metabolic model of Flexibacter flexilis DSM 6793: 12 reactions and 6 genes.
The model file names no subsystems; reactions are grouped by the subsystem or pathway that their identifiers have in BiGG, VMH, KEGG or MetaCyc, so a group may be only a fragment of its pathway.

1. Murein D,D-carboxypeptidase (murein5p3p) (periplasm), EC 3.4.16.4
   H2O + Two linked disacharide pentapeptide and tripeptide murein units (uncrosslinked, middle of chain) => D-Alanine + Two linked disacharide tetrapeptide and tripeptide murein units (uncrosslinked, middle of chain)  (periplasm)
   Genes: WP_091506152.1

2. Murein L,D-carboxypeptidase (murein4p3p) (periplasm), EC 3.4.17.13
   H2O + Two linked disacharide tetrapeptide and tripeptide murein units (uncrosslinked, middle of chain) => D-Alanine + Two linked disacharide tripeptide murein units (uncrosslinked, middle of chain)  (periplasm)

3. Murein polymerizing transglycosylase
   2 Undecaprenyl-diphospho-N-acetylmuramoyl-(N-acetylglucosamine)-L-ala-D-glu-meso-2,6-diaminopimeloyl-D-ala-D-ala [cytosol] => 2 H+ [cytosol] + 2 Undecaprenyl diphosphate [cytosol] + Two linked disacharide pentapeptide murein units (uncrosslinked, middle of chain) [periplasm]
   Genes: WP_091506782.1 or WP_091512111.1 or WP_091514875.1

4. Murein crosslinking transpeptidase 1A:(A2pm->D-ala) (periplasm)
   Two linked disacharide pentapeptide murein units (uncrosslinked, middle of chain) => D-Alanine + Two disacharide linked murein units, pentapeptide crosslinked tetrapeptide (A2pm->D-ala) (middle of chain)  (periplasm)
   Genes: WP_091509543.1 or WP_091512111.1 or WP_091514662.1

5. Murein D,D-carboxypeptidase (murein5px4p) (periplasm), EC 3.4.16.4
   H2O + Two disacharide linked murein units, pentapeptide crosslinked tetrapeptide (A2pm->D-ala) (middle of chain) => D-Alanine + Two disacharide linked murein units, tetrapeptide corsslinked tetrapeptide (A2pm->D-ala) (middle of chain)  (periplasm)
   Genes: WP_091506152.1

6. Murein crosslinking transpeptidase 1B:(A2pm->A2pm) (periplasm)
   Two linked disacharide pentapeptide murein units (uncrosslinked, middle of chain) => D-Alanyl-D-alanine + Two disacharide linked murein units, pentapeptide corsslinked tripeptide (A2pm->A2pm) (middle of chain)  (periplasm)
   Genes: WP_091509543.1 or WP_091512111.1 or WP_091514662.1

7. Murein D,D-carboxypeptidase (murein5p5p) (periplasm), EC 3.4.16.4
   H2O + Two linked disacharide pentapeptide murein units (uncrosslinked, middle of chain) => D-Alanine + Two linked disacharide pentapeptide and tetrapeptide murein units (uncrosslinked, middle of chain)  (periplasm)
   Genes: WP_091506152.1

8. Murein D,D-carboxypeptidase (murein5p4p) (periplasm), EC 3.4.16.4
   H2O + Two linked disacharide pentapeptide and tetrapeptide murein units (uncrosslinked, middle of chain) => D-Alanine + Two linked disacharide tetrapeptide murein units (uncrosslinked, middle of chain)  (periplasm)
   Genes: WP_091506152.1

9. Murein L,D-carboxypeptidase (murein4p4p) (periplasm), EC 3.4.17.13
   H2O + Two linked disacharide tetrapeptide murein units (uncrosslinked, middle of chain) => D-Alanine + Two linked disacharide tetrapeptide and tripeptide murein units (uncrosslinked, middle of chain)  (periplasm)

10. Murein polymerizing transglycosylase 2 (three linked units)
   Undecaprenyl-diphospho-N-acetylmuramoyl-(N-acetylglucosamine)-L-ala-D-glu-meso-2,6-diaminopimeloyl-D-ala-D-ala [cytosol] + Two linked disacharide pentapeptide murein units (uncrosslinked, middle of chain) [periplasm] => H+ [cytosol] + Undecaprenyl diphosphate [cytosol] + Three linked disacharide pentapeptide murein units (uncrosslinked, middle of chain) [periplasm]
   Genes: WP_091506782.1 or WP_091512111.1

11. Murein crosslinking transpeptidase 1A:(A2pm->D-ala) (periplasm)
   Three linked disacharide pentapeptide murein units (uncrosslinked, middle of chain) => 2 D-Alanine + Three disacharide linked murein units (pentapeptide crosslinked tetrapeptide (A2pm->D-ala) tetrapeptide corsslinked tetrapeptide (A2pm->D-ala)) (middle of chain)  (periplasm)
   Genes: WP_091509543.1 or WP_091512111.1 or WP_091514662.1

12. Murein D,D-carboxypeptidase (murein5px4px4p) (periplasm), EC 3.4.16.4
   H2O + Three disacharide linked murein units (pentapeptide crosslinked tetrapeptide (A2pm->D-ala) tetrapeptide corsslinked tetrapeptide (A2pm->D-ala)) (middle of chain) => D-Alanine + Three disacharide linked murein units (tetrapeptide crosslinked tetrapeptide (A2pm->D-ala) & tetrapeptide corsslinked tetrapeptide (A2pm->D-ala)) (middle of chain)  (periplasm)
   Genes: WP_091506152.1

Genes: WP_091509543.1, WP_091512111.1, WP_091514662.1, WP_091506152.1, WP_091506782.1, WP_091514875.1

Subsystem: Murein Biosynthesis